Glutamine biosynthesis in Coprothermobacter proteolyticus DSM 5265

Genome GCF_000020945.1 (Other_Bacteria); 3 of 6 orthologous groups present.

- GdhA, Glutamate dehydrogenase (COG0334; EC 1.4.1.2;EC 1.4.1.4): COPRO5265_RS00695 (WP_012543626.1, 416 aa)
- GlnA, Glutamine synthetase (COG0174; EC 6.3.1.2): COPRO5265_RS06070 (WP_012544540.1, 456 aa)
- GltD, NADPH-dependent glutamate synthase small chain (COG0493; EC 1.4.1.13): COPRO5265_RS05890 (WP_012544175.1, 456 aa)
Not found in this genome: GltB1 (COG0067), GltB2 (COG0069), GltB3 (COG0070)
